A KEGG organism pathway
Organism: Roseicyclus marinus (Prokaryotes > Bacteria > Alphaproteobacteria > Roseicyclus)
Genes are placed on KEGG's reference pathway by orthology. The organism may not use every step.

[Genes]
MACH21_03470: DNA polymerase III subunit epsilon [K02342; EC 2.7.7.7]
dnaQ (MACH21_32640): DNA polymerase III subunit epsilon [K02342; EC 2.7.7.7]
dnaE (MACH21_24040): DNA-directed DNA polymerase [K02337; EC 2.7.7.7]
dnaX (MACH21_30890): DNA polymerase III subunit gamma/tau [K02343; EC 2.7.7.7]
MACH21_08070: DNA polymerase III subunit delta' [K02341; EC 2.7.7.7]
MACH21_02530: DNA polymerase III subunit delta [K02340; EC 2.7.7.7]
MACH21_19080: DNA polymerase III subunit chi [K02339; EC 2.7.7.7]
MACH21_00020: DNA polymerase III subunit beta [K02338; EC 2.7.7.7]
dnaB (MACH21_18430): replicative DNA helicase [K02314; EC 5.6.2.3]
dnaG (MACH21_25360): DNA primase [K02316; EC 2.7.7.101]
MACH21_12380: hypothetical protein [K03111]
rnhA (MACH21_30490): ribonuclease H [K03469; EC 3.1.26.4]
rnhB (MACH21_29610): ribonuclease HII [K03470; EC 3.1.26.4]
MACH21_12120: DNA polymerase I [K02335; EC 2.7.7.7]
ligA (MACH21_13180): DNA ligase [K01972; EC 6.5.1.2]

This pathway is DNA replication - Roseicyclus marinus.
KEGG pathway rmai03030
Class: Genetic Information Processing > Replication and repair
